One subsystem of 1389713.6 (emmamglass/ProbioticsAndWomensHealth), a genome-scale metabolic model of Mycobacterium paragordonae: 22 reactions and 24 genes.
The model file names no subsystems; reactions are grouped by the subsystem or pathway that their identifiers have in BiGG, VMH, KEGG or MetaCyc, so a group may be only a fragment of its pathway.
Identifiers like dal:Dalk_2094 are KEGG genes, often of other species, which seem to stand in for this genome's matching genes.

1. L-2-Lysophosphatidylethanolamine aldehydohydrolase, EC 3.1.1.5
   L-1-Lysophosphatidylethanolamine + H2O <=> Carboxylic acid + Glycerophosphoethanolamine + H+  (cytosol)
   Genes: dal:Dalk_2094 or aym:YM304_37040

2. 1-Acyl-sn-glycero-3-phosphoethanolamine aldehydohydrolase, EC 3.1.1.5
   L-2-Lysophosphatidylethanolamine + H2O <=> Carboxylic acid + H+ + Glycerophosphoethanolamine  (cytosol)
   Genes: dal:Dalk_2094 or aym:YM304_37040

3. 2-Lysophosphatidylcholine Acylhydrolase, EC 3.1.1.5
   2-Lysolecithin + H2O <=> Carboxylic acid + H+ + Glycerophosphocholine  (cytosol)
   Genes: dal:Dalk_2094 or aym:YM304_37040

4. 2-Acyl-sn-glycero-3-phosphocholine acylhydrolase, EC 3.1.1.5
   3-Lysolecithin + H2O <=> Glycerophosphocholine + H+ + Fatty acid  (cytosol)
   Genes: dal:Dalk_2094 or aym:YM304_37040

5. Sn-Glycero-3-Phosphocholine Glycerophosphohydrolase, EC 3.1.4.2, 3.1.4.46
   H2O + Glycerophosphocholine => H+ + Glycerol-3-phosphate + Choline  (cytosol)
   Genes: dva:DAD186_20950 or mtx:M943_01670 or mtu:Rv3842c

6. CDPdiacylglycerol:sn-glycerol-3-phosphate 3-phosphatidyltransferase, EC 2.7.8.5
   CDP-diacylglycerol + Glycerol-3-phosphate <=> Phosphatidylglycerophosphate + CMP + H+  (cytosol)
   Genes: mcx:BN42_40597 or mte:CCDC5079_2520

7. 1.1.1.8-RXN, EC 1.1.1.94
   NAD + Glycerol-3-phosphate <=> NADH + H+ + Glycerone-phosphate  (cytosol)
   Genes: mkn:MKAN_23650 or mdx:BTO20_05695 or mshg:MSG_00794

8. Glycerol-3-Phosphate Dehydrogenase (Nad(P)+)-(Nadp), EC 1.1.1.94
   NADP + Glycerol-3-phosphate <=> NADPH + H+ + Glycerone-phosphate  (cytosol)
   Genes: mkn:MKAN_23650 or mdx:BTO20_05695 or mshg:MSG_00794

9. RXN-6841, EC 1.1.5.3, 1.1.99.5
   FAD + Glycerol-3-phosphate <=> Glycerone-phosphate + FADH2  (cytosol)
   Genes: mmae:MMARE11_32430 or mfj:MFLOJ_22560

10. Phosphatidylcholine phosphatidohydrolase, EC 3.1.4.4
   H2O + Lecithin <=> H+ + Choline + 1,2-diacyl-sn-glycerol 3-phosphate  (cytosol)
   Genes: pspu:NA29_15260 or pbh:AAW51_2872 or nwr:E3U44_14995

11. Phosphatidylethanolamine phosphatidohydrolase, EC 3.1.4.4
   H2O + Phosphatidylethanolamine <=> H+ + Aminoethanol + 1,2-diacyl-sn-glycerol 3-phosphate  (cytosol)
   Genes: pspu:NA29_15260 or pbh:AAW51_2872 or nwr:E3U44_14995

12. CTP:phosphatidate cytidyltransferase, EC 2.7.7.41
   CTP + 1,2-diacyl-sn-glycerol 3-phosphate <=> PPi + CDP-diacylglycerol  (cytosol)
   Genes: mcx:BN42_40875

13. Cdp-Diacylglycerol:Phosphatidylglycerol 3-Phosphatidyltransferase, EC 2.7.8.-
   CDP-diacylglycerol + Phosphatidylglycerol <=> Cardiolipin + CMP + H+  (cytosol)
   Genes: mkn:MKAN_00325

14. cardiolipin synthase, EC 2.7.8.-
   2 Phosphatidylglycerol <=> Cardiolipin + Glycerol  (cytosol)
   Genes: xph:XppCFBP6546_13635

15. CDPdiacylglycerol phosphatidylhydrolase, EC 3.6.1.26
   H2O + CDP-diacylglycerol <=> CMP + 2 H+ + 1,2-diacyl-sn-glycerol 3-phosphate  (cytosol)
   Genes: gom:D7316_04904

16. Glycerophosphodiester phosphodiesterase (Glycerophosphoethanolamine), EC 3.1.4.2, 3.1.4.46
   H2O + Glycerophosphoethanolamine => Aminoethanol + H+ + Glycerol-3-phosphate  (cytosol)
   Genes: dva:DAD186_20950 or mtx:M943_01670 or mtu:Rv3842c

17. S-adenosylmethionine:diacylglycerylhomoserine N-methyltransferase (diacylglyceryl-N,N,N-trimethylhomoserine-forming)
   DGHS + 3 S-Adenosyl-L-methionine <=> DGTS + 3 S-Adenosyl-homocysteine + 3 H+  (cytosol)
   Genes: brd:JL11_10790

18. S-Adenosyl-L-methionine:phosphatidylethanolamine N-methyltransferase, EC 2.1.1.17
   Phosphatidylethanolamine + S-Adenosyl-L-methionine <=> Phosphatidyl-N-methylethanolamine + S-Adenosyl-homocysteine + H+  (cytosol)
   Genes: chri:DK842_09400

19. S-Adenosyl-L-Methionine:Phosphatidyl-N-Dimethylethanolamine N-Methyltransferase, EC 2.1.1.71
   Phosphatidyl-N-dimethylethanolamine + S-Adenosyl-L-methionine <=> Lecithin + S-Adenosyl-homocysteine + H+  (cytosol)
   Genes: chri:DK842_09400

20. Phosphatidyl-N-Methylethanolamine N-Methyltransferase, EC 2.1.1.71
   S-Adenosyl-L-methionine + Phosphatidyl-N-methylethanolamine <=> S-Adenosyl-homocysteine + H+ + Phosphatidyl-N-dimethylethanolamine  (cytosol)
   Genes: chri:DK842_09400

21. Phsophatidyl-L-serine carboxy-lyase, EC 4.1.1.65
   H+ + ps_BS <=> CO2 + Phosphatidylethanolamine  (cytosol)
   Genes: tpar:AV541_04870 or mtu:Rv0437c

22. Geranylgeranyl Diphosphate:Sn-3-O-(Geranylgeranyl)Glycerol 1-Phosphate Geranylgeranyltransferase, EC 2.5.1.42
   sn-3-O-(Geranylgeranyl)glycerol 1-phosphate + Geranylgeranyl diphosphate => 2,3-Bis-O-(geranylgeranyl)glycerol 1-phosphate + PPi + H+  (cytosol)
   Genes: sazo:D1868_05200

Genes: mcx:BN42_40597, mte:CCDC5079_2520, dal:Dalk_2094, aym:YM304_37040, dva:DAD186_20950, mtx:M943_01670, mtu:Rv3842c, mkn:MKAN_23650, mdx:BTO20_05695, mshg:MSG_00794, chri:DK842_09400, brd:JL11_10790, mmae:MMARE11_32430, mfj:MFLOJ_22560, pspu:NA29_15260, pbh:AAW51_2872, nwr:E3U44_14995, xph:XppCFBP6546_13635, tpar:AV541_04870, mtu:Rv0437c, mkn:MKAN_00325, sazo:D1868_05200, mcx:BN42_40875, gom:D7316_04904

Subsystem: Glycerophospholipid metabolism